MapMan bin: Protein modification > phosphorylation > TKL protein kinase superfamily > URK kinase families > protein kinase (URK-2)
Species: Coffea canephora
Database: MapMan bin assignment (PLAZA 5.0)
Identifier: 18.4.1.29.2
Parent bin: Protein modification > phosphorylation > TKL protein kinase superfamily > URK kinase families

Genes assigned to this bin (1):
- Cc11_g14580
